Pathway: Alanine, aspartate and glutamate metabolism - Rhodoferax mekongensis
KEGG pathway rmk00250
Organism: Rhodoferax mekongensis (Prokaryotes > Bacteria > Betaproteobacteria > Rhodoferax)
Projected from a reference pathway through KEGG orthologs, so not all of it need apply to this organism.
Class: Metabolism > Amino acid metabolism

## Reactions
4-Aminobutanoate <=> Succinate semialdehyde. 4-Aminobutanoate + 2-Oxoglutarate <=> Succinate semialdehyde + L-Glutamate (R01648, EC 2.6.1.19). Catalysed by 5-aminovalerate/4-aminobutyrate aminotransferase: gabT (RAN89_14605).
Succinate semialdehyde => Succinate. Succinate semialdehyde + NAD+ + H2O <=> Succinate + NADH + H+ (R00713, EC 1.2.1.16). Catalysed by succinate-semialdehyde dehydrogenase / glutarate-semialdehyde dehydrogenase: RAN89_14635.
Succinate semialdehyde => Succinate. Succinate semialdehyde + NADP+ + H2O <=> Succinate + NADPH + H+ (R00714, EC 1.2.1.16, 1.2.1.79). Catalysed by succinate-semialdehyde dehydrogenase / glutarate-semialdehyde dehydrogenase: RAN89_14635.
L-Glutamate <=> Ammonia + 2-Oxoglutarate. L-Glutamate + NAD+ + H2O <=> 2-Oxoglutarate + Ammonia + NADH + H+ (R00243, EC 1.4.1.3). Catalysed by glutamate dehydrogenase (NAD(P)+): RAN89_15625.
L-Glutamate <=> Ammonia + 2-Oxoglutarate. L-Glutamate + NADP+ + H2O <=> 2-Oxoglutarate + Ammonia + NADPH + H+ (R00248, EC 1.4.1.13, 1.4.1.3). Catalysed by glutamate dehydrogenase (NAD(P)+): RAN89_15625; glutamate synthase (NADPH) large chain: RAN89_07100; glutamate synthase (NADPH) small chain: RAN89_07105.
L-Glutamine + 2-Oxoglutarate => L-Glutamate. 2 L-Glutamate + NADP+ <=> L-Glutamine + 2-Oxoglutarate + NADPH + H+ (R00114, EC 1.4.1.13). Catalysed by glutamate synthase (NADPH) large chain: RAN89_07100; glutamate synthase (NADPH) small chain: RAN89_07105.
L-Glutamate => L-Glutamine. ATP + L-Glutamate + Ammonia <=> ADP + Orthophosphate + L-Glutamine (R00253, EC 6.3.1.2). Catalysed by glutamine synthetase: RAN89_06800, glnA (RAN89_09575), RAN89_13020, RAN89_13050.
L-Glutamine => Ammonia + L-Glutamate. L-Glutamine + H2O <=> L-Glutamate + Ammonia (R00256, EC 3.5.1.2, 6.3.5.5). Catalysed by glutaminase: RAN89_15955; carbamoyl-phosphate synthase large subunit: carB (RAN89_09920); carbamoyl-phosphate synthase small subunit: carA (RAN89_09910).
L-Glutamine => Carbamoyl phosphate. 2 ATP + L-Glutamine + HCO3- + H2O <=> 2 ADP + Orthophosphate + L-Glutamate + Carbamoyl phosphate (R00575, EC 6.3.5.5). Catalysed by carbamoyl-phosphate synthase large subunit: carB; carbamoyl-phosphate synthase small subunit: carA.
L-Glutamine => D-Glucosamine 6-phosphate. L-Glutamine + D-Fructose 6-phosphate <=> L-Glutamate + D-Glucosamine 6-phosphate (R00768, EC 2.6.1.16). Catalysed by glutamine---fructose-6-phosphate transaminase (isomerizing): RAN89_03680, glmS (RAN89_17960).
L-Glutamine => 5-Phosphoribosylamine. 5-Phosphoribosylamine + Diphosphate + L-Glutamate <=> L-Glutamine + 5-Phospho-alpha-D-ribose 1-diphosphate + H2O (R01072, EC 2.4.2.14). Catalysed by amidophosphoribosyltransferase: purF (RAN89_16660).
(S)-1-Pyrroline-5-carboxylate <=> L-Glutamate. (S)-1-Pyrroline-5-carboxylate + NAD+ + 2 H2O <=> L-Glutamate + NADH + H+ (R00707, EC 1.2.1.88). Catalysed by RHH-type transcriptional regulator, proline utilization regulon repressor / proline dehydrogenase / delta 1-pyrroline-5-carboxylate dehydrogenase: RAN89_01215.
(S)-1-Pyrroline-5-carboxylate <=> L-Glutamate. (S)-1-Pyrroline-5-carboxylate + NADP+ + 2 H2O <=> L-Glutamate + NADPH + H+ (R00708, EC 1.2.1.88). Catalysed by RHH-type transcriptional regulator, proline utilization regulon repressor / proline dehydrogenase / delta 1-pyrroline-5-carboxylate dehydrogenase: RAN89_01215.
L-Alanine <=> Pyruvate. L-Alanine + 2-Oxoglutarate <=> Pyruvate + L-Glutamate (R00258, EC 2.6.1.2). Catalysed by alanine-synthesizing transaminase: RAN89_13275.
L-Aspartate => Oxaloacetate. L-Aspartate + H2O + Oxygen <=> Oxaloacetate + Ammonia + Hydrogen peroxide (R00357, EC 1.4.3.16). Catalysed by L-aspartate oxidase: nadB (RAN89_07925).
L-Asparagine => L-Aspartate. L-Asparagine + H2O <=> L-Aspartate + Ammonia (R00485, EC 3.5.1.1). Catalysed by L-asparaginase: RAN89_14185.
L-Aspartate <=> L-Asparagine. ATP + L-Aspartate + L-Glutamine + H2O <=> AMP + Diphosphate + L-Asparagine + L-Glutamate (R00578, EC 6.3.5.4). Catalysed by asparagine synthase (glutamine-hydrolysing): asnB (RAN89_05165).
L-Aspartate => N6-(1,2-Dicarboxyethyl)-AMP. GTP + IMP + L-Aspartate <=> GDP + Orthophosphate + N6-(1,2-Dicarboxyethyl)-AMP (R01135, EC 6.3.4.4). Catalysed by adenylosuccinate synthase: RAN89_11320.
N6-(1,2-Dicarboxyethyl)-AMP => Fumarate. N6-(1,2-Dicarboxyethyl)-AMP <=> Fumarate + AMP (R01083, EC 4.3.2.2). Catalysed by adenylosuccinate lyase: purB (RAN89_03845).
L-Aspartate => N-Carbamoyl-L-aspartate. Carbamoyl phosphate + L-Aspartate <=> Orthophosphate + N-Carbamoyl-L-aspartate (R01397, EC 2.1.3.2). Catalysed by aspartate carbamoyltransferase catalytic subunit: RAN89_05935.
L-Aspartate => N-(L-Arginino)succinate. ATP + L-Citrulline + L-Aspartate <=> AMP + Diphosphate + N-(L-Arginino)succinate (R01954, EC 6.3.4.5). Catalysed by argininosuccinate synthase: argG (RAN89_16690).
N-(L-Arginino)succinate => Fumarate. N-(L-Arginino)succinate <=> Fumarate + L-Arginine (R01086, EC 4.3.2.1). Catalysed by argininosuccinate lyase: argH (RAN89_08735).
